A KEGG organism pathway
Organism: Mesoplasma melaleucae (Prokaryotes > Bacteria > Mycoplasmatota > Mesoplasma)
The steps and any description are KEGG's general ones. This genome's genes are matched to them by orthology.
Only part of this genome's gene assignments is listed here.

## Genes
* mnmA (EMELA_v1c05630): tRNA-uridine 2-sulfurtransferase [K00566; EC 2.8.1.13]
* thiI (EMELA_v1c07880): tRNA uracil 4-sulfurtransferase [K03151; EC 2.8.1.4]

Name of this pathway: Sulfur relay system - Mesoplasma melaleucae
KEGG pathway eml04122
Class: Genetic Information Processing > Folding, sorting and degradation
